Pathway: Valine, leucine and isoleucine degradation - Microbulbifer variabilis
KEGG pathway mvb00280
Organism: Microbulbifer variabilis (Prokaryotes > Bacteria > other Gammaproteobacteria > Microbulbifer)
Derived from the reference map by orthology, which does not show that the pathway is active here.
Only part of this genome's gene assignments is listed here.
Class: Metabolism > Amino acid metabolism

## Leucine degradation, leucine => acetoacetate + acetyl-CoA (module M00036, complete in this genome)
1. L-Leucine <=> 4-Methyl-2-oxopentanoate. L-Leucine + 2-Oxoglutarate <=> 4-Methyl-2-oxopentanoate + L-Glutamate (R01090, EC 2.6.1.42). Catalysed by branched-chain amino acid aminotransferase: MJO52_03500, MJO52_19155.
2. 4-Methyl-2-oxopentanoate + Enzyme N6-(lipoyl)lysine => [Dihydrolipoyllysine-residue (2-methylpropanoyl)transferase] S-(3-methylbutanoyl)dihydrolipoyllysine. 4-Methyl-2-oxopentanoate + Thiamin diphosphate <=> 3-Methyl-1-hydroxybutyl-ThPP + CO2 (R07601, EC 1.2.4.4). Catalysed by 2-oxoisovalerate dehydrogenase E1 component subunit alpha: pdhA (MJO52_21145); 2-oxoisovalerate dehydrogenase E1 component subunit beta: MJO52_21140. Then: 3-Methyl-1-hydroxybutyl-ThPP + Enzyme N6-(lipoyl)lysine <=> [Dihydrolipoyllysine-residue (2-methylpropanoyl)transferase] S-(3-methylbutanoyl)dihydrolipoyllysine + Thiamin diphosphate (R07602, EC 1.2.4.4). Catalysed by 2-oxoisovalerate dehydrogenase E1 component subunit alpha: pdhA; 2-oxoisovalerate dehydrogenase E1 component subunit beta: MJO52_21140.
3. [Dihydrolipoyllysine-residue (2-methylpropanoyl)transferase] S-(3-methylbutanoyl)dihydrolipoyllysine => 3-Methylbutanoyl-CoA + Enzyme N6-(dihydrolipoyl)lysine. 3-Methylbutanoyl-CoA + Enzyme N6-(dihydrolipoyl)lysine <=> CoA + [Dihydrolipoyllysine-residue (2-methylpropanoyl)transferase] S-(3-methylbutanoyl)dihydrolipoyllysine (R04097, EC 2.3.1.168). Catalysed by 2-oxoisovalerate dehydrogenase E2 component (dihydrolipoyl transacylase): MJO52_21135.
4. Enzyme N6-(dihydrolipoyl)lysine => Enzyme N6-(lipoyl)lysine. Enzyme N6-(dihydrolipoyl)lysine + NAD+ <=> Enzyme N6-(lipoyl)lysine + NADH + H+ (R07618, EC 1.8.1.4). Catalysed by dihydrolipoyl dehydrogenase: lpdA (MJO52_15745).
5. From the product of step 3: 3-Methylbutanoyl-CoA => 3-Methylcrotonyl-CoA. 3-Methylbutanoyl-CoA + FAD <=> 3-Methylcrotonyl-CoA + FADH2 (R04095, EC 1.3.8.4, 1.3.8.7). Catalysed by acyl-CoA dehydrogenase: MJO52_04590, MJO52_06340, MJO52_08670, MJO52_09435; isovaleryl-CoA dehydrogenase: MJO52_01745.
6. 3-Methylcrotonyl-CoA => 3-Methylglutaconyl-CoA. ATP + 3-Methylcrotonyl-CoA + HCO3- <=> ADP + Orthophosphate + 3-Methylglutaconyl-CoA (R04138, EC 6.4.1.4). Catalysed by 3-methylcrotonyl-CoA carboxylase alpha subunit: MJO52_01760; 3-methylcrotonyl-CoA carboxylase beta subunit: MJO52_01750.
7. 3-Methylglutaconyl-CoA <=> (S)-3-Hydroxy-3-methylglutaryl-CoA. (S)-3-Hydroxy-3-methylglutaryl-CoA <=> 3-Methylglutaconyl-CoA + H2O (R02085, EC 4.2.1.18). Catalysed by methylglutaconyl-CoA hydratase: MJO52_01755.
8. (S)-3-Hydroxy-3-methylglutaryl-CoA => Acetoacetate. (S)-3-Hydroxy-3-methylglutaryl-CoA <=> Acetyl-CoA + Acetoacetate (R01360, EC 4.1.3.4). Catalysed by hydroxymethylglutaryl-CoA lyase: MJO52_01765.

## Further reactions
* L-Leucine <=> 4-Methyl-2-oxopentanoate. L-Leucine + H2O + NAD+ <=> 4-Methyl-2-oxopentanoate + Ammonia + NADH + H+ (R01088, EC 1.4.1.9). Catalysed by leucine dehydrogenase: MJO52_14350.
* 3-Methyl-2-oxobutanoic acid + Thiamin diphosphate => 2-Methyl-1-hydroxypropyl-ThPP. 3-Methyl-2-oxobutanoic acid + Thiamin diphosphate <=> 2-Methyl-1-hydroxypropyl-ThPP + CO2 (R07599, EC 1.2.4.4). Catalysed by 2-oxoisovalerate dehydrogenase E1 component subunit alpha: pdhA; 2-oxoisovalerate dehydrogenase E1 component subunit beta: MJO52_21140.
* 2-Methyl-1-hydroxypropyl-ThPP + Enzyme N6-(lipoyl)lysine <=> [Dihydrolipoyllysine-residue (2-methylpropanoyl)transferase] S-(2-methylpropanoyl)dihydrolipoyllysine + Thiamin diphosphate (R07600, EC 1.2.4.4). Catalysed by 2-oxoisovalerate dehydrogenase E1 component subunit alpha: pdhA; 2-oxoisovalerate dehydrogenase E1 component subunit beta: MJO52_21140.
* (S)-3-Methyl-2-oxopentanoic acid + Thiamin diphosphate => 2-Methyl-1-hydroxybutyl-ThPP. (S)-3-Methyl-2-oxopentanoic acid + Thiamin diphosphate <=> 2-Methyl-1-hydroxybutyl-ThPP + CO2 (R07603, EC 1.2.4.4). Catalysed by 2-oxoisovalerate dehydrogenase E1 component subunit alpha: pdhA; 2-oxoisovalerate dehydrogenase E1 component subunit beta: MJO52_21140.
* Enzyme N6-(lipoyl)lysine + 2-Methyl-1-hydroxybutyl-ThPP => [Dihydrolipoyllysine-residue (2-methylpropanoyl)transferase] S-(2-methylbutanoyl)dihydrolipoyllysine + Thiamin diphosphate. 2-Methyl-1-hydroxybutyl-ThPP + Enzyme N6-(lipoyl)lysine <=> [Dihydrolipoyllysine-residue (2-methylpropanoyl)transferase] S-(2-methylbutanoyl)dihydrolipoyllysine + Thiamin diphosphate (R07604, EC 1.2.4.4). Catalysed by 2-oxoisovalerate dehydrogenase E1 component subunit alpha: pdhA; 2-oxoisovalerate dehydrogenase E1 component subunit beta: MJO52_21140.
* [Dihydrolipoyllysine-residue (2-methylpropanoyl)transferase] S-(2-methylbutanoyl)dihydrolipoyllysine => (S)-2-Methylbutanoyl-CoA + Enzyme N6-(dihydrolipoyl)lysine. (S)-2-Methylbutanoyl-CoA + Enzyme N6-(dihydrolipoyl)lysine <=> CoA + [Dihydrolipoyllysine-residue (2-methylpropanoyl)transferase] S-(2-methylbutanoyl)dihydrolipoyllysine (R03174, EC 2.3.1.168). Catalysed by 2-oxoisovalerate dehydrogenase E2 component (dihydrolipoyl transacylase): MJO52_21135.
* (S)-2-Methylbutanoyl-CoA => 2-Methylbut-2-enoyl-CoA. (S)-2-Methylbutanoyl-CoA + Acceptor <=> 2-Methylbut-2-enoyl-CoA + Reduced acceptor (R03172, EC 1.3.8.7). Catalysed by acyl-CoA dehydrogenase: MJO52_04590, MJO52_06340, MJO52_08670, MJO52_09435.
* 2-Methylbut-2-enoyl-CoA => (2S,3S)-3-Hydroxy-2-methylbutanoyl-CoA. (2S,3S)-3-Hydroxy-2-methylbutanoyl-CoA <=> 2-Methylbut-2-enoyl-CoA + H2O (R04204, EC 4.2.1.17). Catalysed by 3-hydroxyacyl-CoA dehydrogenase / enoyl-CoA hydratase / 3-hydroxybutyryl-CoA epimerase: MJO52_19410; 3-hydroxyacyl-CoA dehydrogenase / enoyl-CoA hydratase / 3-hydroxybutyryl-CoA epimerase / enoyl-CoA isomerase: fadB (MJO52_07800).
* (2S,3S)-3-Hydroxy-2-methylbutanoyl-CoA <=> 2-Methylacetoacetyl-CoA. (2S,3S)-3-Hydroxy-2-methylbutanoyl-CoA + NAD+ <=> 2-Methylacetoacetyl-CoA + NADH + H+ (R04203, EC 1.1.1.35). Catalysed by 3-hydroxyacyl-CoA dehydrogenase / enoyl-CoA hydratase / 3-hydroxybutyryl-CoA epimerase: MJO52_19410; 3-hydroxyacyl-CoA dehydrogenase / enoyl-CoA hydratase / 3-hydroxybutyryl-CoA epimerase / enoyl-CoA isomerase: fadB.
* 2-Methylacetoacetyl-CoA => Propanoyl-CoA + Acetyl-CoA. Propanoyl-CoA + Acetyl-CoA <=> CoA + 2-Methylacetoacetyl-CoA (R00927, EC 2.3.1.16). Catalysed by acetyl-CoA acyltransferase: fadA (MJO52_07805).
* Acetyl-CoA <=> Acetoacetyl-CoA. 2 Acetyl-CoA <=> CoA + Acetoacetyl-CoA (R00238, EC 2.3.1.16, 2.3.1.9). Catalysed by acetyl-CoA C-acetyltransferase: MJO52_11135, MJO52_15995, MJO52_19405; acetyl-CoA acyltransferase: fadA.
* [Dihydrolipoyllysine-residue (2-methylpropanoyl)transferase] S-(2-methylpropanoyl)dihydrolipoyllysine => 2-Methylpropanoyl-CoA + Enzyme N6-(dihydrolipoyl)lysine. 2-Methylpropanoyl-CoA + Enzyme N6-(dihydrolipoyl)lysine <=> CoA + [Dihydrolipoyllysine-residue (2-methylpropanoyl)transferase] S-(2-methylpropanoyl)dihydrolipoyllysine (R02662, EC 2.3.1.168). Catalysed by 2-oxoisovalerate dehydrogenase E2 component (dihydrolipoyl transacylase): MJO52_21135.
* 2-Methylpropanoyl-CoA => 2-Methylprop-2-enoyl-CoA. 2-Methylpropanoyl-CoA + Acceptor <=> 2-Methylprop-2-enoyl-CoA + Reduced acceptor (R02661, EC 1.3.8.7). Catalysed by acyl-CoA dehydrogenase: MJO52_04590, MJO52_06340, MJO52_08670, MJO52_09435.
* 2-Methylprop-2-enoyl-CoA => (S)-3-Hydroxyisobutyryl-CoA. 2-Methylprop-2-enoyl-CoA + H2O <=> (S)-3-Hydroxyisobutyryl-CoA (R04224, EC 4.2.1.17). Catalysed by 3-hydroxyacyl-CoA dehydrogenase / enoyl-CoA hydratase / 3-hydroxybutyryl-CoA epimerase: MJO52_19410; 3-hydroxyacyl-CoA dehydrogenase / enoyl-CoA hydratase / 3-hydroxybutyryl-CoA epimerase / enoyl-CoA isomerase: fadB.
* (S)-3-Hydroxyisobutyrate <=> (S)-Methylmalonate semialdehyde. (S)-3-Hydroxyisobutyrate + NAD+ <=> (S)-Methylmalonate semialdehyde + NADH + H+ (R05066, EC 1.1.1.31). Catalysed by 3-hydroxyisobutyrate dehydrogenase: mmsB (MJO52_18145), mmsB (MJO52_18960).
* (S)-Methylmalonate semialdehyde => Methylmalonate. (S)-Methylmalonate semialdehyde + NAD+ + H2O <=> Methylmalonate + NADH + H+ (R03869, EC 1.2.1.3). Catalysed by aldehyde dehydrogenase (NAD+): MJO52_05565, MJO52_06915, MJO52_17625.
* 3-Methylcrotonyl-CoA <=> 3-Hydroxyisovaleryl-CoA. 3-Hydroxyisovaleryl-CoA <=> 3-Methylcrotonyl-CoA + H2O (R04137, EC 4.2.1.17). Catalysed by 3-hydroxyacyl-CoA dehydrogenase / enoyl-CoA hydratase / 3-hydroxybutyryl-CoA epimerase: MJO52_19410; 3-hydroxyacyl-CoA dehydrogenase / enoyl-CoA hydratase / 3-hydroxybutyryl-CoA epimerase / enoyl-CoA isomerase: fadB.
* Acetoacetate => Acetoacetyl-CoA. ATP + Acetoacetate + CoA <=> AMP + Diphosphate + Acetoacetyl-CoA (R01357, EC 6.2.1.16). Catalysed by acetoacetyl-CoA synthetase: MJO52_15155.
* L-Valine <=> 3-Methyl-2-oxobutanoic acid. L-Valine + 2-Oxoglutarate <=> 3-Methyl-2-oxobutanoic acid + L-Glutamate (R01214, EC 2.6.1.42). Catalysed by branched-chain amino acid aminotransferase: MJO52_03500, MJO52_19155.
* L-Valine <=> 3-Methyl-2-oxobutanoic acid. L-Valine + H2O + NAD+ <=> 3-Methyl-2-oxobutanoic acid + Ammonia + NADH + H+ (R01434, EC 1.4.1.9). Catalysed by leucine dehydrogenase: MJO52_14350.
* 2-Methyl-3-oxopropanoate => Propanoyl-CoA. 2-Methyl-3-oxopropanoate + CoA + NAD+ <=> Propanoyl-CoA + CO2 + NADH + H+ (R00922, EC 1.2.1.27). Catalysed by malonate-semialdehyde dehydrogenase (acetylating) / methylmalonate-semialdehyde dehydrogenase: MJO52_07160, MJO52_18955.
* L-Isoleucine <=> (S)-3-Methyl-2-oxopentanoic acid. L-Isoleucine + 2-Oxoglutarate <=> (S)-3-Methyl-2-oxopentanoic acid + L-Glutamate (R02199, EC 2.6.1.42). Catalysed by branched-chain amino acid aminotransferase: MJO52_03500, MJO52_19155.
* L-3-Aminoisobutanoate <=> (S)-Methylmalonate semialdehyde. L-Alanine + (S)-Methylmalonate semialdehyde <=> Pyruvate + L-3-Aminoisobutanoate (R04187, EC 2.6.1.18). Catalysed by beta-alanine--pyruvate transaminase: MJO52_19450, MJO52_19545.

## Modules complete in this genome
* Leucine degradation, leucine => acetoacetate + acetyl-CoA (M00036)
